Methylglyoxal degradation in Pseudohongiella acticola

Class: Secondary metabolite metabolism. Proteins placed by automatic annotation (unreviewed entries).

Sub-pathway: (R)-lactate from methylglyoxal
Step 2 of 2: hydroxyacylglutathione hydrolase (EC 3.1.2.6). Genes: gloB (PHACT_00655, A0A1E8CHI6)
  an S-(2-hydroxyacyl)glutathione + H2O = a 2-hydroxy carboxylate + glutathione + H(+) [RHEA:21864]
